Protein biosynthesis > ribosome biogenesis > small ribosomal subunit (SSU) > SSU proteome > component RPS12
Acer truncatum, MapMan bin assignment (PLAZA 5.0)

Identifier: 17.1.3.1.13
Parent bin: Protein biosynthesis > ribosome biogenesis > small ribosomal subunit (SSU) > SSU proteome

Genes assigned to this bin (1):
- Atru.chr7.60
